Organism: Quercus lobata
Source: MapMan bin assignment (PLAZA 5.0)

Genes assigned to this bin (1):
- LPPGAMMA (Phosphatidic acid phosphatase (PAP2) family protein)

MapMan bin: Lipid metabolism > glycerolipid biosynthesis > diacylglycerol > phosphatidate phosphatase (LPP-gamma)
Identifier: 5.2.2.3
Parent bin: Lipid metabolism > glycerolipid biosynthesis > diacylglycerol
